One subsystem of KBase model GCF_000513475.1, a genome-scale metabolic model of Candidatus Babela massiliensis: 3 reactions.
The model file names no subsystems; reactions are grouped by the subsystem or pathway that their identifiers have in BiGG, VMH, KEGG or MetaCyc, so a group may be only a fragment of its pathway.

1. phenol,NADPH:oxogen oxidoreductase (2-hydroxylating), EC 1.14.13.7
   H2O + NADP + Catechol -> NADPH + O2 + H+ + Phenol  (cytosol)

2. (S)-2-Hydroxy-2-(4-hydroxyphenyl)acetate:oxygen 1-oxidoreductase, EC 1.1.3.19
   CO2 + H2O2 + p-Hydroxybenzaldehyde -> O2 + H+ + (S)-4-Hydroxymandelate  (cytosol)

3. Anthranilate,NADPH:oxygen oxidoreductase (1,2-hydroxylating, deaminating, decarboxylating), EC 1.14.12.1
   NADP + CO2 + NH3 + Catechol -> NADPH + O2 + 3 H+ + Anthranilate  (cytosol)

Subsystem: Aminobenzoate degradation